Oxidative phosphorylation in Oophaga pumilio

Class: Energy metabolism. Proteins placed by automatic annotation (unreviewed entries).

Member: cytochrome-c oxidase (EC 7.1.1.9). Genes: COI (A8DT75)
  4 Fe(II)-[cytochrome c] + O2 + 8 H(+)(in) = 4 Fe(III)-[cytochrome c] + 2 H2O + 4 H(+)(out) [RHEA:11436]
